# Propanoate metabolism - Evansella cellulosilytica
KEGG pathway bco00640
Organism: Evansella cellulosilytica (Prokaryotes > Bacteria > Bacilli > Evansella)
Genes are placed on KEGG's reference pathway by orthology. The organism may not use every step.
Class: Metabolism > Carbohydrate metabolism

## Reactions
Propanoyl-CoA <=> Propenoyl-CoA. Electron-transferring flavoprotein + Propanoyl-CoA <=> Reduced electron-transferring flavoprotein + Propenoyl-CoA (R04432, EC 1.3.8.1). Catalysed by butyryl-CoA dehydrogenase: Bcell_4114.
3-Oxopropanoate => Acetyl-CoA. 3-Oxopropanoate + CoA + NAD+ <=> Acetyl-CoA + CO2 + NADH + H+ (R00705, EC 1.2.1.18, 1.2.1.27). Catalysed by malonate-semialdehyde dehydrogenase (acetylating) / methylmalonate-semialdehyde dehydrogenase: Bcell_1317.
3-Oxopropanoate => Acetyl-CoA. 3-Oxopropanoate + CoA + NADP+ <=> Acetyl-CoA + CO2 + NADPH + H+ (R00706, EC 1.2.1.18). Catalysed by malonate-semialdehyde dehydrogenase (acetylating) / methylmalonate-semialdehyde dehydrogenase: Bcell_1317.
Propanoyl-CoA => (S)-Methylmalonyl-CoA. ATP + Propanoyl-CoA + HCO3- <=> ADP + Orthophosphate + (S)-Methylmalonyl-CoA (R01859, EC 6.4.1.3). Catalysed by propionyl-CoA carboxylase beta subunit: Bcell_1746.
(R)-Methylmalonyl-CoA <=> Succinyl-CoA (R00833, EC 5.4.99.2). Catalysed by methylmalonyl-CoA mutase, N-terminal domain: Bcell_1744; methylmalonyl-CoA mutase, C-terminal domain: Bcell_1745.
Propanoyl-CoA <=> Propionyladenylate. Propionyladenylate + CoA <=> AMP + Propanoyl-CoA (R00926, EC 6.2.1.1). Catalysed by acetyl-CoA synthetase: Bcell_1949.
Propionyladenylate <=> Propanoate. ATP + Propanoate <=> Diphosphate + Propionyladenylate (R01354, EC 6.2.1.1). Catalysed by acetyl-CoA synthetase: Bcell_1949.
Propanoyl-CoA => 2-Oxobutanoate. 2 Oxidized ferredoxin + 2-Oxobutanoate + CoA <=> 2 Reduced ferredoxin + Propanoyl-CoA + CO2 + 2 H+ (R01199, EC 1.2.7.1). Catalysed by pyruvate ferredoxin oxidoreductase alpha subunit: Bcell_2176; pyruvate ferredoxin oxidoreductase gamma subunit: Bcell_2177.
Propanoyl phosphate <=> Propanoyl-CoA. Propanoyl-CoA + Orthophosphate <=> Propanoyl phosphate + CoA (R00921, EC 2.3.1.8). Catalysed by phosphate acetyltransferase: Bcell_4133.
2-Oxobutanoate <=> Propanoyl-CoA. 2-Oxobutanoate + CoA <=> Propanoyl-CoA + Formate (R06987, EC 2.3.1.54). Catalysed by formate C-acetyltransferase: Bcell_0771.
Thiamin diphosphate + 2-Oxobutanoate => 2-(alpha-Hydroxypropyl)thiamine diphosphate. 2-Oxobutanoate + Thiamin diphosphate <=> 2-(alpha-Hydroxypropyl)thiamine diphosphate + CO2 (R10996, EC 1.2.4.4). Catalysed by 2-oxoisovalerate dehydrogenase E1 component subunit alpha: Bcell_1734; 2-oxoisovalerate dehydrogenase E1 component subunit beta: Bcell_1735.
2-(alpha-Hydroxypropyl)thiamine diphosphate + Enzyme N6-(lipoyl)lysine <=> Enzyme N6-(S-propyldihydrolipoyl)lysine + Thiamin diphosphate (R10997, EC 1.2.4.4). Catalysed by 2-oxoisovalerate dehydrogenase E1 component subunit alpha: Bcell_1734; 2-oxoisovalerate dehydrogenase E1 component subunit beta: Bcell_1735.
Enzyme N6-(S-propyldihydrolipoyl)lysine => Enzyme N6-(dihydrolipoyl)lysine + Propanoyl-CoA. Propanoyl-CoA + Enzyme N6-(dihydrolipoyl)lysine <=> CoA + Enzyme N6-(S-propyldihydrolipoyl)lysine (R10998, EC 2.3.1.168). Catalysed by 2-oxoisovalerate dehydrogenase E2 component (dihydrolipoyl transacylase): Bcell_1736.
Enzyme N6-(dihydrolipoyl)lysine => Enzyme N6-(lipoyl)lysine. Enzyme N6-(dihydrolipoyl)lysine + NAD+ <=> Enzyme N6-(lipoyl)lysine + NADH + H+ (R07618, EC 1.8.1.4). Catalysed by dihydrolipoyl dehydrogenase: Bcell_3086, Bcell_1733, Bcell_2665.
Propanoate <=> Propanoyl phosphate. ATP + Propanoate <=> ADP + Propanoyl phosphate (R01353, EC 2.7.2.1). Catalysed by acetate kinase: Bcell_3245.
beta-Alanine <=> 3-Oxopropanoate. beta-Alanine + 2-Oxoglutarate <=> 3-Oxopropanoate + L-Glutamate (R00908, EC 2.6.1.19). Catalysed by 4-aminobutyrate aminotransferase: Bcell_2834.
Acetyl-CoA => Malonyl-CoA. ATP + Acetyl-CoA + HCO3- <=> ADP + Orthophosphate + Malonyl-CoA (R00742, EC 6.4.1.2). Catalysed by acetyl-CoA carboxylase, biotin carboxylase subunit: Bcell_1711; acetyl-CoA carboxylase carboxyl transferase subunit alpha: Bcell_3226; acetyl-CoA carboxylase carboxyl transferase subunit beta: Bcell_3227; acetyl-CoA carboxylase biotin carboxyl carrier protein: Bcell_1710.
(S)-Methylmalonate semialdehyde => Propanoyl-CoA. (S)-Methylmalonate semialdehyde + CoA + NAD+ <=> Propanoyl-CoA + CO2 + NADH + H+ (R00935, EC 1.2.1.27). Catalysed by malonate-semialdehyde dehydrogenase (acetylating) / methylmalonate-semialdehyde dehydrogenase: Bcell_1317.
Succinate <=> Succinyl-CoA. ATP + Succinate + CoA <=> ADP + Orthophosphate + Succinyl-CoA (R00405, EC 6.2.1.5). Catalysed by succinyl-CoA synthetase alpha subunit: Bcell_2514; succinyl-CoA synthetase beta subunit: Bcell_2515.
2-Hydroxybutanoic acid <=> 2-Oxobutanoate. 2-Hydroxybutanoic acid + NAD+ <=> 2-Oxobutanoate + NADH + H+ (R01000, EC 1.1.1.27). Catalysed by L-lactate dehydrogenase: Bcell_1656.
Glycerone phosphate => Methylglyoxal. Glycerone phosphate <=> Methylglyoxal + Orthophosphate (R01016, EC 4.2.3.3). Catalysed by methylglyoxal synthase: Bcell_1898.
(S)-Lactaldehyde <=> Methylglyoxal. (S)-Lactaldehyde + NADP+ <=> Methylglyoxal + NADPH + H+ (R02260, EC 1.1.1.283). Catalysed by methylglyoxal/glyoxal reductase: Bcell_4078.
